L-serine biosynthesis in Niveispirillum cyanobacteriorum

Class: Amino-acid biosynthesis. Proteins placed by automatic annotation (unreviewed entries).

Sub-pathway: L-serine from 3-phospho-D-glycerate
Step 1 of 3: phosphoglycerate dehydrogenase (EC 1.1.1.95); 2-oxoglutarate reductase (EC 1.1.1.399). Genes: C0V82_06200 (A0A2K9NCG3)
  (2R)-3-phosphoglycerate + NAD(+) = 3-phosphooxypyruvate + NADH + H(+) [RHEA:12641]
  (R)-2-hydroxyglutarate + NAD(+) = 2-oxoglutarate + NADH + H(+) [RHEA:49612]
Step 2 of 3: phosphoserine transaminase (EC 2.6.1.52). Genes: C0V82_06205 (A0A2K9NBH1)
  O-phospho-L-serine + 2-oxoglutarate = 3-phosphooxypyruvate + L-glutamate [RHEA:14329]
Step 3 of 3: phosphoserine phosphatase (EC 3.1.3.3). Genes: serB (C0V82_02770, A0A2K9NEV1)
  O-phospho-D-serine + H2O = D-serine + phosphate [RHEA:24873]
  O-phospho-L-serine + H2O = L-serine + phosphate [RHEA:21208]
